Organism: Drosophila melanogaster

Receptors in cell-cell communication lists:
1. CG32225: listed by FlyPhoneDB2; other; low rank; prediction
2. Dscam2 (Cell adhesion molecule Dscam2): listed by FlyPhoneDB2; other; low rank; prediction
3. IA-2: listed by FlyPhoneDB2; other; low rank; prediction
4. Kul: listed by FlyPhoneDB2; other; low rank; prediction
5. Nepl7: listed by FlyPhoneDB2; other; low rank; prediction
6. PlexA: listed by FlyPhoneDB2; other; low rank; prediction
7. Stim (Stromal interaction molecule homolog): listed by FlyPhoneDB2; other; low rank; prediction
8. Wsck (Putative inactive tyrosine-protein kinase Wsck): listed by FlyPhoneDB2; other; low rank; prediction
9. pip (Uronyl 2-sulfotransferase homolog pip): listed by FlyPhoneDB2; other; low rank; prediction

Ligand: CG15537